2585119.3 (emmamglass/ProbioticsAndWomensHealth): Glyoxylate and dicarboxylate metabolism
Organism: Alistipes dispar
7 reactions and 12 genes.
The model file names no subsystems; reactions are grouped by the subsystem or pathway that their identifiers have in BiGG, VMH, KEGG or MetaCyc, so a group may be only a fragment of its pathway.
Identifiers like ada:A5CPEGH6_08950 are KEGG genes, often of other species, which seem to stand in for this genome's matching genes.

1. Aminomethyltransferase, EC 1.4.4.2, 1.8.1.4, 2.1.2.10
   Glycine + Tetrahydrofolate + NAD ⇌ 5-10-Methylenetetrahydrofolate + NADH + CO2 + NH3  (cytosol)
   Genes: ada:A5CPEGH6_08950 or ada:A5CPEGH6_24030 or ada:A5CPEGH6_08350 or ada:A5CPEGH6_16100

2. Nad+ Oxidoreductase, EC 1.17.1.9, 1.2.1.2
   NAD + Formate → NADH + CO2  (cytosol)
   Genes: tos:Theos_1375

3. Phosphoglycolate Phosphatase, Glyoxysomal, EC 3.1.3.18
   2-Phosphoglycolate + H2O → Phosphate + Glycolate  (cytosol)
   Genes: ada:A5CPEGH6_16670 or ada:A5CPEGH6_07470

4. (S)-2-Hydroxy-Acid Oxidase, EC 1.1.3.15
   Glycolate + O2 → Glyoxalate + H2O2  (cytosol)
   Genes: saci:Sinac_1445 or dat:HRM2_08480

5. 2-Keto-4-Hydroxyglutaric Aldolase, EC 4.1.3.16, 4.1.3.42
   4-Hydroxy-2-oxoglutarate ⇌ Pyruvate + Glyoxalate  (cytosol)
   Genes: ada:A5CPEGH6_10220

6. Glycolate dehydrogenase (NAD), EC 1.1.1.26, 1.1.1.29, 1.1.99.14
   NAD + Glycolate ⇌ NADH + Glyoxalate + H+  (cytosol)
   Genes: ada:A5CPEGH6_20520

7. (2S)-ethylmalonyl-CoA epimerase, EC 5.1.99.1
   Ethylmalonyl-CoA ⇌ (2R)-ethylmalonyl-CoA  (cytosol)
   Genes: ada:A5CPEGH6_20300

Genes: ada:A5CPEGH6_08950, ada:A5CPEGH6_24030, ada:A5CPEGH6_08350, ada:A5CPEGH6_16100, saci:Sinac_1445, dat:HRM2_08480, tos:Theos_1375, ada:A5CPEGH6_16670, ada:A5CPEGH6_07470, ada:A5CPEGH6_20300, ada:A5CPEGH6_10220, ada:A5CPEGH6_20520